L-tryptophan biosynthesis

Organism: Lactuca sativa
Source: LettuceCyc enzyme list, placed on PMN pathways by enzyme name (computationally predicted pathway/genome database)

Steps:
1. chorismate + L-glutamine => H+ + anthranilate + L-glutamate + pyruvate (EC 4.1.3.27; ANTHRANSYN-RXN)
   enzyme: anthranilate synthase, encoded by LSAT_1_V5_GN_8_34800, LSAT_1_V5_GN_9_19481, LSAT_1_V5_GN_8_12480
2. anthranilate + 5-phospho-α-D-ribose 1-diphosphate => N-(5-phosphoribosyl)-anthranilate + diphosphate (EC 2.4.2.18; PRTRANS-RXN)
   enzyme: anthranilate phosphoribosyl transferase, encoded by LSAT_1_V5_GN_4_183240, LSAT_1_V5_GN_1_28341, LSAT_1_V5_GN_8_150700
3. N-(5-phosphoribosyl)-anthranilate => 1-(2-carboxyphenylamino)-1-deoxy-D-ribulose 5-phosphate (EC 5.3.1.24; PRAISOM-RXN)
   enzyme: phosphoribosylanthranilate isomerase, encoded by LSAT_1_V5_GN_8_11701
4. H+ + 1-(2-carboxyphenylamino)-1-deoxy-D-ribulose 5-phosphate => (1S,2R)-1-C-(indol-3-yl)glycerol 3-phosphate + CO2 + H2O (EC 4.1.1.48; IGPSYN-RXN)
   enzyme: indole-3-glycerol phosphate synthase, encoded by LSAT_1_V5_GN_5_122300, LSAT_1_V5_GN_7_97420
5. (1S,2R)-1-C-(indol-3-yl)glycerol 3-phosphate => indole + D-glyceraldehyde 3-phosphate (EC 4.1.2.8; RXN0-2381)
   enzyme: indoleglycerol phosphate aldolase, encoded by LSAT_1_V5_GN_2_86340, LSAT_1_V5_GN_5_186800, LSAT_1_V5_GN_7_109340, LSAT_1_V5_GN_7_109200, LSAT_1_V5_GN_7_109300, LSAT_1_V5_GN_7_17281
6. L-serine + indole => L-tryptophan + H2O (EC 4.2.1.122; RXN0-2382)
   enzyme: tryptophan synthase, encoded by LSAT_1_V5_GN_2_86340, LSAT_1_V5_GN_5_186800, LSAT_1_V5_GN_7_109340, LSAT_1_V5_GN_7_109200, LSAT_1_V5_GN_7_109300, LSAT_1_V5_GN_7_17281

Genes (15): LSAT_1_V5_GN_8_34800, LSAT_1_V5_GN_9_19481, LSAT_1_V5_GN_8_12480, LSAT_1_V5_GN_4_183240, LSAT_1_V5_GN_1_28341, LSAT_1_V5_GN_8_150700, LSAT_1_V5_GN_8_11701, LSAT_1_V5_GN_5_122300, LSAT_1_V5_GN_7_97420, LSAT_1_V5_GN_2_86340, LSAT_1_V5_GN_5_186800, LSAT_1_V5_GN_7_109340, LSAT_1_V5_GN_7_109200, LSAT_1_V5_GN_7_109300, LSAT_1_V5_GN_7_17281

Identifier: TRPSYN-PWY
Pathway class: L-tryptophan Biosynthesis
Linked pathways: L-serine -> L-serine biosynthesis I; L-glutamine -> L-glutamine biosynthesis I; 5-phospho-α-D-ribose 1-diphosphate -> PRPP biosynthesis
Evidence in the reference record: experimental

Summary (from the reference record of this pathway):
Tryptophan is an essential amino acid. It is synthesized by plants and microbes. The tryptophan biosynthesis pathway in plants is essentially the same as it occurs in microbes[PMID 7640526]. The primary role of the pathway in microbes is to supply tryptophan for protein biosynthesis. In contrast, plants also use the pathway to provide precursors for the synthesis of plant hormone auxin and plant secondary metabolites including glucosinolates and alkaloids. Like its counterpart in microbes, the plant enzyme, anthranilate synthase, catalyzing the first step of the pathway is feed-back regulated by the end product tryptophan[PMID 7972519]. Interestingly, naturally occurring feedback-insensitive anthranilate synthase has been reported in a few plants[PMID 9625706, 16989878]. Expression of the Arabidopsis anthranilate synthase genes is induced by wounding and pathogen infection[PMID 8400875]. The pathway occurs in the chloroplast[PMID 7890741].
